Ligand: Ptprg
Organism: Rattus norvegicus

Receptors in cell-cell communication lists:
Cntn3 (Contactin-3): listed by ConnectomeDB2025; inferred from the human pair; PMID 20133774
Cntn4 (Contactin-4): listed by ConnectomeDB2025; inferred from the human pair; PMID 20133774
Cntn5 (Contactin-5): listed by ConnectomeDB2025; inferred from the human pair; PMID 20133774
Cntn6 (Contactin-6): listed by ConnectomeDB2025; inferred from the human pair; PMID 20133774